Organism: Caldibacillus debilis GB1. Proteins placed by automatic annotation (unreviewed entries).

Sub-pathway: (S)-malate from isocitrate
Step 2 of 2: malate synthase (EC 2.3.3.9). Genes: Cdeb_03178 (A0A420VG56)
  glyoxylate + acetyl-CoA + H2O = (S)-malate + CoA + H(+) [RHEA:18181]

Pathway: glyoxylate cycle (carbohydrate metabolism) in Caldibacillus debilis GB1.
